TCA cycle in Parasynechococcus marenigrum WH 8102

Genome GCF_000195975.1 (Cyanobacteriota); 7 of 16 orthologous groups present.

- GltA, Citrate synthase (COG0372; EC 2.3.3.16): TX72_RS11475 (WP_011129128.1, 396 aa)
- AcnB, Aconitase B (COG1049; EC 4.2.1.3): TX72_RS12610 (WP_011129353.1, 860 aa)
- Icd, Isocitrate dehydrogenase (COG0538; EC 1.1.1.42): TX72_RS00830 (WP_011127042.1, 474 aa)
- LeuB, Isocitrate dehydrogenase (COG0473; EC 1.1.1.42): TX72_RS03845 (WP_011127649.1, 357 aa)
- SdhA, Succinate dehydrogenase, flavoprotein subunit (COG1053; EC 1.3.5.1): TX72_RS02885 (WP_011127458.1, 638 aa)
- SdhB/FrdB, Succinate dehydrogenase, Fe-S protein subunit (COG0479; EC 1.3.5.1): TX72_RS02880 (WP_011127457.1, 242 aa), TX72_RS08595 (WP_011128567.1, 79 aa)
- FumC, Fumarase hydratase, class II (COG0114; EC 4.2.1.2): TX72_RS03110 (WP_042504173.1, 465 aa)
Not found in this genome: AcnA (COG1048), IcdM (COG2838), SucA (COG0567), SucD (COG0074), SucC (COG0045), TtdA (COG1951), FumA (COG1838), Mdh (COG0039), AllD (COG2055)
